Organism: Chenopodium quinoa
Source: MapMan bin assignment (MapMan store resource 546)

Genes assigned to this bin (2):
- aur62004634-ra
- aur62022702-ra

MapMan bin: Protein modification > glycosylation > N-linked glycosylation > complex N-glycan maturation > alpha-1,4-fucosyltransferase
Identifier: 18.1.1.6.10
Parent bin: Protein modification > glycosylation > N-linked glycosylation > complex N-glycan maturation
